One subsystem of EMBL GEMs Rhodobacter capsulatus SB 1003, a genome-scale metabolic model of Rhodobacter capsulatus SB 1003: 5 reactions and 2 genes.
The model file names no subsystems; reactions are grouped by the subsystem or pathway that their identifiers have in BiGG, VMH, KEGG or MetaCyc, so a group may be only a fragment of its pathway.

reaction | equation | compartment | EC | gene rule | PMID
Acetyl CoA C acyltransferase  decanoyl CoA | Acetyl-CoA + Decanoyl CoA <-> 3-Oxododecanoyl-CoA + CoA | cytosol | 2.3.1.16 | - | -
Acetyl CoA C acyltransferase  dodecanoyl CoA | Acetyl-CoA + Dodecanoyl CoA n C120CoA <-> 3-Oxotetradecanoyl-CoA + CoA | cytosol | - | - | -
Acyl CoA dehydrogenase  2 methylbutnoyl CoA | O2 + 2 2-Methylbutanoyl-CoA -> 2 H2O + 2 Trans-2-Methylbut-2-enoyl-CoA | cytosol | 1.3.99.2 | RCAP_RS07750 [WP_013067288_1] | -
Acyl CoA dehydrogenase  decanoyl CoA | NAD+ + Decanoyl CoA <-> Trans-Dec-2-enoyl-CoA + H+ + NADH | cytosol | 1.1.1, 1.3.99.3 | RCAP_RS07750 [WP_013067288_1] or RCAP_RS16335 [WP_013069002_1] | -
Acyl CoA dehydrogenase  dodecanoyl CoA | NAD+ + Dodecanoyl CoA n C120CoA <-> H+ + NADH + Trans Dodec 2 enoyl CoA | cytosol | - | RCAP_RS07750 [WP_013067288_1] or RCAP_RS16335 [WP_013069002_1] | -

Subsystem: Lipids